Carbohydrate metabolism > nucleotide sugar biosynthesis > UDP-D-xylose synthesis > UDP-D-glucuronic acid decarboxylase
Arabidopsis thaliana, MapMan bin assignment (Mercator4 X4, Ensembl Plants 39)

Identifier: 3.8.5.1
Parent bin: Carbohydrate metabolism > nucleotide sugar biosynthesis > UDP-D-xylose synthesis

Genes assigned to this bin (6):
- AUD1 (NAD(P)-binding Rossmann-fold superfamily protein)
- UXS1 (UDP-glucuronic acid decarboxylase 1)
- UXS3 (UDP-glucuronic acid decarboxylase 3)
- UXS4 (UDP-xylose synthase 4)
- UXS5 (UDP-XYL synthase 5)
- UXS6 (UDP-XYL synthase 6)
